3',5'-cyclic AMP degradation in Ifrita kowaldi

Class: Purine metabolism. Proteins placed by automatic annotation (unreviewed entries).

Sub-pathway: AMP from 3',5'-cyclic AMP
Step 1 of 1: 3',5'-cyclic-AMP phosphodiesterase (EC 3.1.4.53). Genes: Pde4d_0 (IFRKOW_R12664, A0A7K6P5R6)
  3',5'-cyclic AMP + H2O = AMP + H(+) [RHEA:25277]
